Clusters of the STRING functional association network
Organism: Oryza meridionalis

Sm domain, eukaryotic/archaea-type, and Cajal body: A0A0E0CDE2, A0A0E0CGJ9, A0A0E0CHP6, A0A0E0CIF1, A0A0E0CZA5, A0A0E0D5Q9, A0A0E0DF68, A0A0E0E7V1, A0A0E0EHW1, A0A0E0EI70
U4 snRNP, and Sm-like protein Lsm6/SmF: A0A0E0CDE2, A0A0E0CGJ9, A0A0E0CHP6, A0A0E0E7V1, A0A0E0EHW1
Mixed, incl. Circadian regulation of translation, and EGF-type aspartate/asparagine hydroxylation site: A0A0E0CPC4, A0A0E0CSU5, A0A0E0EHC7, A0A0E0EX49, A0A0E0F6P5
U2 snRNP: A0A0E0CF98, A0A0E0CKH5, A0A0E0CTE8, A0A0E0D8M5, A0A0E0EM34
U4 snRNP: A0A0E0CEU5, A0A0E0CML6, A0A0E0CXS4, A0A0E0D231, A0A0E0DPR7
Mixed, incl. PHF5-like protein, and Splicing factor 3B subunit 1: A0A0E0CFK4, A0A0E0CZJ9, A0A0E0E8X6, A0A0E0EYL9, A0A0E0F5Y9
U4/U6 x U5 tri-snRNP complex, and U6 snRNA binding: A0A0E0BYT8, LSM4, A0A0E0C0B4, LSM3, A0A0E0CHK5, A0A0E0CKZ3, A0A0E0CL02, A0A0E0DGX1, A0A0E0DMI6, LSM5, LSM8, A0A0E0E3S1, A0A0E0E4K5, A0A0E0EIL5, A0A0E0EPW3, A0A0E0ERT0, A0A0E0EZ61
U6 snRNP: LSM4, LSM3, A0A0E0CKZ3, LSM5, LSM8, A0A0E0EIL5
U5 snRNA binding, and PRP1 splicing factor, N-terminal: A0A0E0C0B4, A0A0E0DMI6, A0A0E0E3S1, A0A0E0E4K5, A0A0E0ERT0
Mixed, incl. Dim1 family, and PRP1 splicing factor, N-terminal: A0A0E0D9M3, A0A0E0DN29, A0A0E0EZI7, A0A0E0F482, A0A0E0F4X2
Mixed, incl. Glycosyl transferase family 21, and Domain of unknown function DUF569: A0A0E0CAW4, A0A0E0CSG2, A0A0E0D1B8, A0A0E0DXD5, A0A0E0F7P3
Mixed, incl. Protein Red-like, and Establishment of spindle orientation: A0A0E0CJ76, A0A0E0CZE8, A0A0E0DYU9, A0A0E0EPB1, A0A0E0F2I1
mRNA splice site selection, and Prespliceosome: A0A0E0C357, A0A0E0CN25, A0A0E0CX14, A0A0E0CX81, A0A0E0D9G6, A0A0E0DDD4, A0A0E0E9E3, A0A0E0EAU0, A0A0E0EL29, A0A0E0EP15, A0A0E0F487, A0A0E0FEC0
mRNA splice site selection, and PWI domain superfamily: A0A0E0C357, A0A0E0CX14, A0A0E0D9G6, A0A0E0E9E3, A0A0E0EP15
Prp19 complex, and mRNA Splicing - Major Pathway: A0A0E0BYX7, A0A0E0C034, A0A0E0C035, A0A0E0C040, A0A0E0C0D0, A0A0E0C180, A0A0E0C419, A0A0E0C6B5, A0A0E0C6B6, A0A0E0CAJ5, A0A0E0CJR3, A0A0E0CRS5, A0A0E0CWS2, A0A0E0CXI6, A0A0E0CYL5, A0A0E0D080, A0A0E0D516, A0A0E0D6P1, A0A0E0DCE2, A0A0E0DCR8, A0A0E0DEK8, A0A0E0DI30, A0A0E0DJZ6, A0A0E0DPB7, A0A0E0DS59, A0A0E0DVJ9, A0A0E0DVU7, A0A0E0DXH2, A0A0E0DXQ6, A0A0E0DY89, A0A0E0DYX9, A0A0E0DZL7, A0A0E0E1K2, A0A0E0E2F3, A0A0E0E576, A0A0E0E695, A0A0E0E698, A0A0E0E6Q6, A0A0E0E8D0, A0A0E0EA62, A0A0E0EB58, A0A0E0EDD2, A0A0E0EF65, A0A0E0EHE3, A0A0E0EP12, A0A0E0ETV8, A0A0E0EUB0, A0A0E0EYP5, A0A0E0EYQ7, A0A0E0F290, A0A0E0F358, A0A0E0F361, A0A0E0F368, A0A0E0F519, A0A0E0FAX9, A0A0E0FB64
Mixed, incl. Prp19 complex, and Spliceosomal conformational changes to generate catalytic conformation: A0A0E0BYX7, A0A0E0C034, A0A0E0C0D0, A0A0E0C180, A0A0E0C419, A0A0E0C6B5, A0A0E0C6B6, A0A0E0CAJ5, A0A0E0CRS5, A0A0E0CXI6, A0A0E0D080, A0A0E0D516, A0A0E0D6P1, A0A0E0DCE2, A0A0E0DCR8, A0A0E0DEK8, A0A0E0DI30, A0A0E0DJZ6, A0A0E0DPB7, A0A0E0DS59, A0A0E0DVJ9, A0A0E0DVU7, A0A0E0DXQ6, A0A0E0DYX9, A0A0E0DZL7, A0A0E0E2F3, A0A0E0E698, A0A0E0E8D0, A0A0E0EA62, A0A0E0EDD2, A0A0E0EF65, A0A0E0EHE3, A0A0E0ETV8, A0A0E0EYQ7, A0A0E0F290, A0A0E0F361, A0A0E0F368, A0A0E0FB64
Mixed, incl. Prp19 complex, and Prp18: A0A0E0BYX7, A0A0E0C034, A0A0E0C0D0, A0A0E0C180, A0A0E0C419, A0A0E0C6B5, A0A0E0CAJ5, A0A0E0CRS5, A0A0E0D080, A0A0E0D516, A0A0E0D6P1, A0A0E0DCR8, A0A0E0DI30, A0A0E0DJZ6, A0A0E0DS59, A0A0E0DVJ9, A0A0E0DVU7, A0A0E0DXQ6, A0A0E0DYX9, A0A0E0DZL7, A0A0E0E2F3, A0A0E0E698, A0A0E0E8D0, A0A0E0EA62, A0A0E0EDD2, A0A0E0EHE3, A0A0E0ETV8, A0A0E0EYQ7, A0A0E0F290, A0A0E0F361, A0A0E0F368, A0A0E0FB64
Prp19 complex, and SKIP/SNW domain: A0A0E0C0D0, A0A0E0C6B5, A0A0E0CAJ5, A0A0E0CRS5, A0A0E0D080, A0A0E0D6P1, A0A0E0DCR8, A0A0E0DVJ9, A0A0E0DVU7, A0A0E0DXQ6, A0A0E0DYX9, A0A0E0DZL7, A0A0E0E8D0, A0A0E0EA62, A0A0E0ETV8, A0A0E0EYQ7, A0A0E0F361, A0A0E0F368
Prp19 complex, and SKIP/SNW domain: A0A0E0C0D0, A0A0E0D080, A0A0E0DCR8, A0A0E0DVJ9, A0A0E0DVU7, A0A0E0DXQ6, A0A0E0DYX9, A0A0E0DZL7, A0A0E0E8D0, A0A0E0EYQ7, A0A0E0F368
Prp19 complex: A0A0E0C0D0, A0A0E0D080, A0A0E0DCR8, A0A0E0DVJ9, A0A0E0EYQ7
Mixed, incl. Torus domain, and SKIP/SNW domain: A0A0E0DVU7, A0A0E0DXQ6, A0A0E0DYX9, A0A0E0DZL7, A0A0E0F368
Mixed, incl. Torus domain, and SKIP/SNW domain: A0A0E0C6B5, A0A0E0CAJ5, A0A0E0CRS5, A0A0E0EA62, A0A0E0F361
Mixed, incl. Prp18, and Saf4/Yju2 protein: A0A0E0BYX7, A0A0E0C034, A0A0E0C180, A0A0E0C419, A0A0E0D516, A0A0E0DI30, A0A0E0E698, A0A0E0EDD2, A0A0E0EHE3, A0A0E0FB64
Mixed, incl. mRNA splicing factor SYF2, and mRNA splicing factor Cwf21 domain: A0A0E0C180, A0A0E0DI30, A0A0E0E698, A0A0E0EHE3, A0A0E0FB64
Mixed, incl. Cyclophilin type peptidyl-prolyl cis-trans isomerase/CLD, and DNA/RNA helicase, ATP-dependent, DEAH-box type, conserved site: A0A0E0C035, A0A0E0C040, A0A0E0CJR3, A0A0E0CWS2, A0A0E0CYL5, A0A0E0DXH2, A0A0E0DY89, A0A0E0E1K2, A0A0E0E576, A0A0E0E695, A0A0E0E6Q6, A0A0E0EB58, A0A0E0EP12, A0A0E0EUB0, A0A0E0EYP5, A0A0E0F519, A0A0E0FAX9
Cyclophilin-type peptidyl-prolyl cis-trans isomerase, cyclophilin A-like, and PWI domain superfamily: A0A0E0CJR3, A0A0E0CWS2, A0A0E0CYL5, A0A0E0E6Q6, A0A0E0EP12
Mixed, incl. Histidine phosphatase superfamily (branch 1), and Positive regulation of signal transduction: A0A0E0C5L6, A0A0E0DAG4, A0A0E0DT09, A0A0E0E0C2, A0A0E0FAK8
Mixed, incl. mRNA splicing factor SYF2, and Site of double-strand break: A0A0E0C035, A0A0E0C040, A0A0E0E695, A0A0E0EYP5, A0A0E0FAX9
Mixed, incl. Saf4/Yju2 protein, and Nucleolus organizer region: A0A0E0C418, A0A0E0CQY5, A0A0E0EPC1, A0A0E0ESX7, A0A0E0F2M4
Zinc-finger of C2H2 type, and U2-type catalytic step 2 spliceosome: A0A0E0C6B7, A0A0E0CGH7, A0A0E0D3L3, A0A0E0DTG1, A0A0E0F359
Mixed, incl. DNA/RNA helicase, ATP-dependent, DEAH-box type, conserved site, and 3-hydroxyacyl-[acyl-carrier-protein] dehydratase activity: A0A0E0CEL0, A0A0E0CJH6, A0A0E0CY62, A0A0E0CYY0, A0A0E0D902, A0A0E0DR32, A0A0E0EIM3, A0A0E0EKA7, A0A0E0ERQ2, A0A0E0F045, A0A0E0F6G0
Mixed, incl. 3-hydroxyacyl-[acyl-carrier-protein] dehydratase activity, and sno(s)RNA processing: A0A0E0CJH6, A0A0E0D902, A0A0E0EIM3, A0A0E0EKA7, A0A0E0ERQ2, A0A0E0F6G0
Mixed, incl. Cyclophilin-RNA interacting protein, and Leaf shaping: A0A0E0BYC1, A0A0E0C061, A0A0E0E574, A0A0E0E5U4, A0A0E0ENZ2
Mixed, incl. DEAD-box helicase, OB fold, and SERRATE/Ars2: A0A0E0BW55, A0A0E0C3F4, A0A0E0C508, A0A0E0C876, A0A0E0C977, A0A0E0CBZ2, A0A0E0CEK3, A0A0E0CFM9, A0A0E0CG75, A0A0E0CGN1, A0A0E0CYB8, A0A0E0CZQ1, A0A0E0D5I1, A0A0E0D6T6, A0A0E0DEL7, A0A0E0DGF4, A0A0E0DQP8, A0A0E0DTE3, A0A0E0DUW4, A0A0E0E3V9, A0A0E0E5W9, A0A0E0E8D4, A0A0E0EQ81, A0A0E0ETY0, A0A0E0EZ99, A0A0E0F644, A0A0E0F9K1
Mixed, incl. SERRATE/Ars2, and DEAD-box helicase, OB fold: A0A0E0BW55, A0A0E0C3F4, A0A0E0C876, A0A0E0CBZ2, A0A0E0CEK3, A0A0E0CFM9, A0A0E0CGN1, A0A0E0CYB8, A0A0E0D5I1, A0A0E0D6T6, A0A0E0DEL7, A0A0E0DQP8, A0A0E0E5W9, A0A0E0ETY0, A0A0E0F9K1
Mixed, incl. SERRATE/Ars2, and Sas10/Utp3/C1D: A0A0E0C3F4, A0A0E0CBZ2, A0A0E0CEK3, A0A0E0CYB8, A0A0E0DEL7, A0A0E0DQP8, A0A0E0E5W9
DEAD-box helicase, OB fold, and mRNA splicing factor Cwf21 domain: A0A0E0BW55, A0A0E0C876, A0A0E0CGN1, A0A0E0D6T6, A0A0E0F9K1
Mixed, incl. Glycine rich nucleic binding domain, and Poly-pyrimidine tract binding: A0A0E0C508, A0A0E0C977, A0A0E0CG75, A0A0E0CZQ1, A0A0E0DGF4, A0A0E0DTE3, A0A0E0DUW4, A0A0E0E3V9, A0A0E0E8D4, A0A0E0EQ81, A0A0E0EZ99, A0A0E0F644
Mixed, incl. Hydrophobic seed protein domain, and Protein of unknown function DUF594: A0A0E0C301, A0A0E0E489, A0A0E0ELK3, A0A0E0EQJ2, A0A0E0F000
Mixed, incl. RSF complex, and OCRE domain: A0A0E0CG75, A0A0E0CZQ1, A0A0E0DGF4, A0A0E0E8D4, A0A0E0EQ81
